One subsystem of AGORA2 Eggerthella lenta C592, a genome-scale metabolic model of Eggerthella lenta C592, version 2.01: 6 reactions and 10 genes.

reaction | equation | compartment | EC | gene rule | PMID
Aminobutyraldehyde Dehydrogenase | 4-Aminobutanal + H2O + NAD+ => 4-Aminobutanoate + 2 H+ + NADH | cytosol | 1.2.1.-, 1.2.1.19, 1.2.1.3 | (Eggerthella_lenta_C592.CDS.830 or Eggerthella_lenta_C592.CDS.830_CDS) or (Eggerthella_lenta_C592.CDS.641_CDS or Eggerthella_lenta_C592.CDS.641) | -
4-Aminobutyraldehyde:nad[c]+ oxidoreductase | 4-Aminobutanal + H2O + NADP+ <=> 4-Aminobutanoate + 2 H+ + NADPH | cytosol | 1.2.1.3 | Eggerthella_lenta_C592.CDS.830_CDS or Eggerthella_lenta_C592.CDS.830 | -
Aspartate 1-Decarboxylase | L-aspartate + H+ => beta-alanine + CO2 | cytosol | 4.1.1.11, 4.1.1.15 | Eggerthella_lenta_C592.CDS.3257 or Eggerthella_lenta_C592.CDS.3257_CDS | -
N-Acetyl-beta-alanine amidohydrolase | H2O + N-Acetyl-beta-alanine <=> Acetate + beta-alanine | cytosol | - | Eggerthella_lenta_C592.CDS.1116_CDS or Eggerthella_lenta_C592.CDS.1116 | -
beta-Alanyl-CoA cmmonia-lyase | beta-Alanyl-CoA <=> H+ + Ammonium + acryloyl-CoA(4-) | cytosol | - | Eggerthella_lenta_C592.CDS.2537_CDS or Eggerthella_lenta_C592.CDS.2537 | -
Beta-Aminopropion Aldehyde:NAD+ Oxidoreductase | beta-Aminopropion aldehyde + H2O + NAD+ => beta-alanine + 2 H+ + NADH | cytosol | - | Eggerthella_lenta_C592.CDS.830_CDS or Eggerthella_lenta_C592.CDS.830 | -

Genes: Eggerthella_lenta_C592.CDS.830, Eggerthella_lenta_C592.CDS.830_CDS, Eggerthella_lenta_C592.CDS.641_CDS, Eggerthella_lenta_C592.CDS.641, Eggerthella_lenta_C592.CDS.3257, Eggerthella_lenta_C592.CDS.3257_CDS, Eggerthella_lenta_C592.CDS.2537_CDS, Eggerthella_lenta_C592.CDS.2537, Eggerthella_lenta_C592.CDS.1116_CDS, Eggerthella_lenta_C592.CDS.1116

Subsystem: Beta-alanine metabolism